Graft-versus-host disease - Chlorocebus sabaeus (green monkey)
KEGG pathway csab05332
Organism: Chlorocebus sabaeus (green monkey) (Eukaryotes > Animals > Mammals > Primates)
Projected from a reference pathway through KEGG orthologs, so not all of it need apply to this organism.
Class: Human Diseases > Immune disease

Graft-versus-host disease (GVHD) is a lethal complication of allogeneic hematopoietic stem cell transplantation (HSCT) where immunocompetent donor T cells attack the genetically disparate host cells. GVHD pathophysiology can be summerized in a three-step process. Step 1 involves the development of an inflammatory milieu resulting from damage in the host tissues induced by the preparative chemotherapy or radiotherapy regimen. Damaged tissues secrete inflammatory cytokines, including interleukin 1 (IL-1), and tumor necrosis factor (TNF-alpha ). During step 2, antigen-presenting cells (APCs) trigger the activation of donor-derived T cells, which induce further T-cell expansion, induce cytotoxic T lymphocytes (CTL) and natural killer (NK) cells responses and prime additional mononuclear phagocytes to produce TNF-alpha and IL-1. Also, nitric oxide (NO) is produced by activated macrophages, and it may contribute to the tissue damage seen during step 3. During step 3, the effector phase, activated CTL and NK cells mediate cytotoxicity against target host cells through Fas-Fas ligand interactions and perforin-granzyme B.

[Interactions and regulation (reference wiring, genes placed by orthology)]
- FASLG activates FAS.
- Chsa-B group (Chsa-B, Chsa-A, 103221863 [MHC1], 103222361 [MHC1], 103222362 [MHC1], 103247147 [MHC1]) activates 103227080 [TRBV]/103227095 [TRBV].
- CD80/CD86 activates CD28.
- MHC-DPB1 group (MHC-DPB1, MHC-DPA1, MHC-DOA, MHC-DMA, MHC-DMB, MHC-DOB, MHC-DQB1, MHC-DQA1, 103221700 [MHC2], 103221702 [MHC2], MHC-DRA, 103247136 [MHC2], 103247138 [MHC2], 103247148 [MHC2]) activates 103227080 [TRBV]/103227095 [TRBV].
- Chsa-B group has lost its interaction with KLRC1 group (KLRC1, KLRD1, 103235276 [KIR2DL1_2_3], 103235271 [KIR3DL], 103235281 [KIR3DL]).

[Genes]
- GZMB (103228744): granzyme B [K01353; EC 3.4.21.79]
- IL1A (103241279): interleukin 1 alpha [K04383]
- FASLG (103230577): Fas ligand [K04389]
- FAS (103216224): Fas cell surface death receptor [K04390]
- IL1B (103241278): interleukin 1 beta [K04519]
- IFNG (103238673): interferon gamma [K04687]
- IL6 (103226390): interleukin 6 [K05405]
- CD80 (103228228): CD80 molecule [K05412]
- CD86 (103228192): CD86 molecule [K05413]
- IL2 (103236209): interleukin 2 [K05429]
- CD28 (103217686): CD28 molecule [K06470]
- KLRD1 (103218580): killer cell lectin like receptor D1 [K06516]
- KLRC1 (103218588): killer cell lectin like receptor C1 [K06541]
- Chsa-B (103221775): HLA class I histocompatibility antigen, B-67 alpha chain-like [K06751]
- Chsa-B (103221786): class I histocompatibility antigen, Gogo-B*0101 alpha chain-like [K06751]
- Chsa-A (103221837): popy class I histocompatibility antigen, alpha chain E [K06751]
- 103221863: mamu class I histocompatibility antigen, alpha chain F-like [K06751]
- 103222361: HLA class I histocompatibility antigen, B-14 alpha chain-like [K06751]
- 103222362: class I histocompatibility antigen, Gogo-B*0101 alpha chain-like [K06751]
- Chsa-A (103247140): HLA class I histocompatibility antigen, A-11 alpha chain [K06751]
- 103247147: HLA class I histocompatibility antigen, B-45 alpha chain-like [K06751]
- MHC-DPB1 (103221682): major histocompatibility complex, class II, DP beta 1 [K06752]
- MHC-DPA1 (103221683): major histocompatibility complex, class II, DP alpha 1 [K06752]
- MHC-DOA (103221684): major histocompatibility complex, class II, DO alpha [K06752]
- MHC-DMA (103221688): HLA class II histocompatibility antigen, DM alpha chain [K06752]
- MHC-DMB (103221689): major histocompatibility complex, class II, DM beta [K06752]
- MHC-DOB (103221695): major histocompatibility complex, class II, DO beta [K06752]
- MHC-DQB1 (103221696): major histocompatibility complex, class II, DQ beta 1 [K06752]
- MHC-DQA1 (103221698): major histocompatibility complex, class II, DQ alpha 1 [K06752]
- 103221700: HLA class II histocompatibility antigen, DRB1-4 beta chain-like [K06752]
- 103221702: HLA class II histocompatibility antigen, DRB1-4 beta chain [K06752]
- MHC-DRA (103221704): major histocompatibility complex, class II, DR alpha [K06752]
- 103247136: HLA class II histocompatibility antigen, DP alpha 1 chain [K06752]
- 103247138: HLA class II histocompatibility antigen, DP beta 1 chain-like [K06752]
- 103247148: HLA class II histocompatibility antigen, DRB1-15 beta chain [K06752]
- PRF1 (103216048): perforin 1 [K07818]
- 103235271: putative killer cell immunoglobulin-like receptor-like protein KIR3DX1 [K07980]
- 103235281: killer cell immunoglobulin-like receptor 2DL1 [K07980]
- 103235276: killer cell immunoglobulin-like receptor 2DL1/2/3 [K07981]
- 103227080: uncharacterized LOC103227080 [K10785]
- 103227095: uncharacterized LOC103227095 [K10785]
